sucrose biosynthesis II in Chlorella ohadii
Subsystem of Chlorella Ohadii GEM (fayazsoleymani/c_ohadii_GEM), a genome-scale metabolic model of Chlorella ohadii. It holds 3 reactions and 7 genes.

reaction | equation | compartment | EC | gene rule | PMID
glucose-6-phosphate isomerase;phosphoglucose isomerase;phosphohexose isomerase;glucose 6-phosphate isomerase;Glucose-6-phosphate isomerase | D-glucopyranose-6-phosphate -> beta-D-fructofuranose 6-phosphate | cytoplasm | 5.3.1.9 | KAI7835527.1 and KAI7837397.1 | -
phosphoglucomutase;alpha-phosphoglucomutase | D-glucopyranose-6-phosphate -> alpha-D-glucopyranose 1-phosphate | cytoplasm | 5.4.2.2 | KAI7841900.1 and KAI7844144.1 | -
UDP-glucose pyrophosphorylase;UTPmdashglucose-1-phosphate uridylyltransferase;UTP-glucose-1-phosphate uridylyltransferase;UTP:glucose-1-phosphate uridylyltransferase;UDP-D-glucose pyrophosphorylase;UTP--glucose-1-phosphate uridylyltransferase;UDP-galactose/glucose pyrophosphorylase | alpha-D-glucopyranose 1-phosphate + UTP + H+ -> UDP-alpha-D-glucose + diphosphate | cytoplasm | 2.7.7.64, 2.7.7.9 | (KAI7842572.1 and KAI7845109.1) or KAI7840151.1 | -